Siroheme biosynthesis in Edaphosphingomonas laterariae

Class: Porphyrin-containing compound metabolism. Proteins placed by automatic annotation (unreviewed entries).

Other members. Genes: SAMN06295912_103173 (A0A239D475), SAMN06295912_109105 (A0A239FM15), SAMN06295912_11516 (A0A239H3N1)
